L-arginine biosynthesis in Haliaeetus albicilla

Class: Amino-acid biosynthesis. Proteins placed by automatic annotation (unreviewed entries).

Sub-pathway: L-arginine from L-ornithine and carbamoyl phosphate
Step 2 of 3: argininosuccinate synthase (EC 6.3.4.5). Genes: Ass1 (HALALB_R00956, A0A7K7NQL1)
  L-citrulline + L-aspartate + ATP = 2-(N(omega)-L-arginino)succinate + AMP + diphosphate + H(+) [RHEA:10932]
